Organism: Cohaesibacter gelatinilyticus. Proteins placed by automatic annotation (unreviewed entries).

Other members. Genes: efp (SAMN06265368_2010, A0A285PCG4)

Pathway: polypeptide chain elongation (protein biosynthesis) in Cohaesibacter gelatinilyticus.
